O-Antigen nucleotide sugar biosynthesis - Campylobacter sputorum
KEGG pathway cspf00541
Organism: Campylobacter sputorum (Prokaryotes > Bacteria > Campylobacterota > Campylobacter)
Genes are placed on KEGG's reference pathway by orthology. The organism may not use every step.
Class: Metabolism > Glycan biosynthesis and metabolism

CMP-KDO biosynthesis, ribulose-5P => CMP-KDO (module M00063, complete in this genome)
(1) D-Ribulose 5-phosphate <=> D-Arabinose 5-phosphate. D-Arabinose 5-phosphate <=> D-Ribulose 5-phosphate (R01530, EC 5.3.1.13). Catalysed by arabinose-5-phosphate isomerase: kpsF (CSF_0097).
(2) D-Arabinose 5-phosphate => 3-Deoxy-D-manno-octulosonate 8-phosphate. 3-Deoxy-D-manno-octulosonate 8-phosphate + Orthophosphate <=> Phosphoenolpyruvate + D-Arabinose 5-phosphate + H2O (R03254, EC 2.5.1.55). Catalysed by 2-dehydro-3-deoxyphosphooctonate aldolase (KDO 8-P synthase): kdsA (CSF_0073).
(3) 3-Deoxy-D-manno-octulosonate 8-phosphate => 3-Deoxy-D-manno-octulosonate. 3-Deoxy-D-manno-octulosonate 8-phosphate + H2O <=> 3-Deoxy-D-manno-octulosonate + Orthophosphate (R03350, EC 3.1.3.45). Catalysed by 3-deoxy-D-manno-octulosonate 8-phosphate phosphatase (KDO 8-P phosphatase): kdsC (CSF_1558).
(4) 3-Deoxy-D-manno-octulosonate => CMP-3-deoxy-D-manno-octulosonate. CTP + 3-Deoxy-D-manno-octulosonate <=> Diphosphate + CMP-3-deoxy-D-manno-octulosonate (R03351, EC 2.7.7.38). Catalysed by 3-deoxy-manno-octulosonate cytidylyltransferase (CMP-KDO synthetase): kdsB (CSF_0829).

UDP-BacNAc4NAc biosynthesis, UDP-GlcNAc => UDP-BacNAc4NAc (module M01010, complete in this genome)
(1) UDP-N-acetyl-alpha-D-glucosamine => UDP-2-acetamido-4-dehydro-2,6-dideoxyglucose. UDP-N-acetyl-alpha-D-glucosamine <=> UDP-2-acetamido-4-dehydro-2,6-dideoxyglucose + H2O (R10266, EC 4.2.1.135). Catalysed by UDP-N-acetylglucosamine 4,6-dehydratase: pglF (CSF_1366).
(2) UDP-2-acetamido-4-dehydro-2,6-dideoxyglucose => UDP-2-acetamido-4-amino-2,4,6-trideoxy-alpha-D-glucose. UDP-2-acetamido-4-amino-2,4,6-trideoxy-alpha-D-glucose + 2-Oxoglutarate <=> UDP-2-acetamido-4-dehydro-2,6-dideoxyglucose + L-Glutamate (R04529, EC 2.6.1.34). Catalysed by UDP-N-acetylbacillosamine transaminase: pglE (CSF_1367).
(3) UDP-2-acetamido-4-amino-2,4,6-trideoxy-alpha-D-glucose => UDP-N,N'-diacetylbacillosamine. UDP-2-acetamido-4-amino-2,4,6-trideoxy-alpha-D-glucose + Acetyl-CoA <=> UDP-N,N'-diacetylbacillosamine + CoA (R10099, EC 2.3.1.203). Catalysed by UDP-N-acetylbacillosamine N-acetyltransferase: pglD (CSF_0890).

CMP-Pse5Ac7Ac biosynthesis, UDP-GlcNAc => CMP-Pse5Ac7Ac (module M01007, partly present)
(1) UDP-N-acetyl-alpha-D-glucosamine => UDP-2-acetamido-2,6-dideoxy-beta-L-arabino-hexos-4-ulose. UDP-N-acetyl-alpha-D-glucosamine <=> UDP-2-acetamido-2,6-dideoxy-beta-L-arabino-hexos-4-ulose + H2O (R09697, EC 4.2.1.115). Catalysed by UDP-N-acetylglucosamine 4,6-dehydratase: pseB (CSF_1304).
(2) UDP-2-acetamido-2,6-dideoxy-beta-L-arabino-hexos-4-ulose => UDP-4-amino-4,6-dideoxy-N-acetyl-beta-L-altrosamine. UDP-4-amino-4,6-dideoxy-N-acetyl-beta-L-altrosamine + 2-Oxoglutarate <=> UDP-2-acetamido-2,6-dideoxy-beta-L-arabino-hexos-4-ulose + L-Glutamate (R09825, EC 2.6.1.92). Catalysed by UDP-4-amino-4,6-dideoxy-L-N-acetyl-beta-L-altrosamine transaminase: pseC (CSF_1305).
(3) UDP-4-amino-4,6-dideoxy-N-acetyl-beta-L-altrosamine => UDP-2,4-bis(acetamido)-2,4,6-trideoxy-beta-L-altropyranose. Reaction R09842. No gene is listed for this step.
(4) UDP-2,4-bis(acetamido)-2,4,6-trideoxy-beta-L-altropyranose => 2,4-Bis(acetamido)-2,4,6-trideoxy-beta-L-altropyranose. Reaction R09834. No gene is listed for this step.
(5) 2,4-Bis(acetamido)-2,4,6-trideoxy-beta-L-altropyranose => Pseudaminic acid. Reaction R09841. No gene is listed for this step.
(6) Pseudaminic acid => CMP-pseudaminic acid. Pseudaminic acid + CTP <=> CMP-pseudaminic acid + Diphosphate (R09843, EC 2.7.7.81). Catalysed by pseudaminic acid cytidylyltransferase: pseF (CSF_1618).

UDP-GalNAcA biosynthesis, UDP-GlcNAc => UDP-GalNAcA (module M01036, partly present)
(1) UDP-N-acetyl-alpha-D-glucosamine => UDP-N-acetyl-2-amino-2-deoxy-D-glucuronate. UDP-N-acetyl-alpha-D-glucosamine + 2 NAD+ + H2O <=> UDP-N-acetyl-2-amino-2-deoxy-D-glucuronate + 2 NADH + 2 H+ (R00421, EC 1.1.1.136). Catalysed by UDP-N-acetyl-D-glucosamine/UDP-N-acetyl-D-galactosamine dehydrogenase: CSF_0904.
(2) UDP-N-acetyl-2-amino-2-deoxy-D-glucuronate <=> UDP-N-acetyl-D-galactosaminuronic acid. Reaction R08706. No gene is listed for this step.
(3) From the substrate of step 1: UDP-N-acetyl-alpha-D-glucosamine => UDP-N-acetyl-D-galactosamine. Reaction R00418. No gene is listed for this step.
(4) UDP-N-acetyl-D-galactosamine => UDP-N-acetyl-D-galactosaminuronic acid. UDP-N-acetyl-D-galactosamine + 2 NAD+ + H2O <=> UDP-N-acetyl-D-galactosaminuronic acid + 2 NADH + 2 H+ (R06894, EC 1.1.1.-). Catalysed by UDP-N-acetyl-D-glucosamine/UDP-N-acetyl-D-galactosamine dehydrogenase: CSF_0904.

Further reactions
- D-Glucose 1-phosphate <=> UDP-glucose. UTP + D-Glucose 1-phosphate <=> Diphosphate + UDP-glucose (R00289, EC 2.7.7.9). Catalysed by UTP--glucose-1-phosphate uridylyltransferase: galU (CSF_0626).
- N-Acetyl-alpha-D-glucosamine 1-phosphate => UDP-N-acetyl-alpha-D-glucosamine. UTP + N-Acetyl-alpha-D-glucosamine 1-phosphate <=> Diphosphate + UDP-N-acetyl-alpha-D-glucosamine (R00416, EC 2.7.7.23). Catalysed by bifunctional UDP-N-acetylglucosamine pyrophosphorylase / glucosamine-1-phosphate N-acetyltransferase: glmU (CSF_0785).

Compounds on the reference map, across all species
UDP-glucose; UDP-N-acetyl-alpha-D-glucosamine; GDP-mannose; D-Glucose 1-phosphate; CMP-N-acetylneuraminate; UDP-glucuronate; D-Ribulose 5-phosphate; UDP-N-acetyl-D-galactosamine; N-Acetylneuraminate; D-Mannose 6-phosphate; GDP-L-fucose; CDP-glucose; D-Mannose 1-phosphate; N-Acetyl-D-mannosamine; dTDP-4-dehydro-beta-L-rhamnose; dTDP-glucose; Ferricytochrome b5; Ferrocytochrome b5; D-Arabinose 5-phosphate; UDP-N-acetyl-D-mannosamine; 3-Deoxy-D-manno-octulosonate; CDP-4-dehydro-6-deoxy-D-glucose; GDP-4-dehydro-6-deoxy-D-mannose; CDP-abequose; UDP-L-rhamnose; UDP-L-iduronate; GDP-6-deoxy-D-talose; GDP-6-deoxy-D-mannose; dTDP-6-deoxy-beta-L-talose; dTDP-L-rhamnose; N-Glycoloyl-neuraminate; CDP-3,6-dideoxy-D-glucose; CDP-3,6-dideoxy-D-mannose; CMP-N-glycoloylneuraminate; UDP-4-dehydro-6-deoxy-D-glucose; CMP-3-deoxy-D-manno-octulosonate; N-Acetyl-D-mannosamine 6-phosphate; dTDP-4-amino-4,6-dideoxy-D-glucose; CDP-4-dehydro-3,6-dideoxy-D-glucose; dTDP-4-amino-4,6-dideoxy-D-galactose; 3-Deoxy-D-manno-octulosonate 8-phosphate; N-Acetyl-alpha-D-glucosamine 1-phosphate; UDP-N-acetyl-2-amino-2-deoxy-D-glucuronate; UDP-2-acetamido-4-dehydro-2,6-dideoxyglucose; UDP-2-acetamido-4-amino-2,4,6-trideoxy-alpha-D-glucose; Sedoheptulose 7-phosphate; dTDP-4-acetamido-4,6-dideoxy-D-glucose; UDP-N-acetyl-D-mannosaminouronate; N-Acetylneuraminate 9-phosphate; ADP-D-glycero-beta-D-manno-heptose; ADP-L-glycero-beta-D-manno-heptose; dTDP-D-fucose; D-glycero-beta-D-manno-Heptose 7-phosphate; D-glycero-beta-D-manno-Heptose 1-phosphate; D-glycero-beta-D-manno-Heptose 1,7-bisphosphate; dTDP-4-oxo-6-deoxy-D-glucose; dTDP-3-oxo-6-deoxy-D-glucose; dTDP-3-amino-3,6-dideoxy-D-glucose; UDP-N-acetyl-D-galactosaminuronic acid; UDP-L-Ara4N; UDP-L-Ara4FN; UDP-L-Ara4O; Undecaprenyl phosphate alpha-L-Ara4FN; Undecaprenyl phosphate alpha-L-Ara4N; CDP-4-dehydro-3,6-dideoxy-D-glucose epimer; CDP-ascarylose; UDP-4-keto-rhamnose; UDP-2,3-diacetamido-2,3-dideoxy-alpha-D-glucuronate; UDP-2,3-diacetamido-2,3-dideoxy-alpha-D-mannuronate; UDP-2-acetamido-2,6-dideoxy-beta-L-arabino-hexos-4-ulose; D-glycero-alpha-D-manno-Heptose 7-phosphate; D-glycero-alpha-D-manno-Heptose 1,7-bisphosphate; D-glycero-alpha-D-manno-Heptose 1-phosphate; GDP-D-glycero-alpha-D-manno-heptose; dTDP-3-amino-3,6-dideoxy-alpha-D-galactopyranose; dTDP-3-dehydro-6-deoxy-alpha-D-galactopyranose; UDP-4-amino-4,6-dideoxy-N-acetyl-beta-L-altrosamine; UDP-2,4-bis(acetamido)-2,4,6-trideoxy-beta-L-altropyranose; 2,4-Bis(acetamido)-2,4,6-trideoxy-beta-L-altropyranose; Pseudaminic acid; CMP-pseudaminic acid; dTDP-3-acetamido-3,6-dideoxy-alpha-D-galactopyranose; UDP-N,N'-diacetylbacillosamine; UDP-2-acetamido-3-amino-2,3-dideoxy-alpha-D-glucuronate; UDP-2-acetamido-2-deoxy-alpha-D-ribo-hex-3-uluronate; dTDP-4-acetamido-4,6-dideoxy-alpha-D-galactose; N,N'-Diacetyllegionaminate; CMP-N,N'-diacetyllegionaminate; 2,4-Diacetamido-2,4,6-trideoxy-D-mannopyranose; GDP-4-dehydro-3,6-dideoxy-alpha-D-mannose; GDP-beta-L-colitose; GDP-4-amino-4,6-dideoxy-alpha-D-mannose; GDP-4-acetamido-4,6-dideoxy-alpha-D-mannose; dTDP-alpha-D-fucofuranose; UDP-2-acetamido-2,6-dideoxy-beta-L-talose; UDP-2-acetamido-2,6-dideoxy-beta-L-lyxo-4-hexulose; UDP-N-acetyl-beta-L-fucosamine; 3-Deoxy-D-glycero-D-galacto-non-2-ulopyranosonate; 3-Deoxy-D-glycero-D-galacto-non-2-ulopyranosonate 9-phosphate; CMP-3-deoxy-D-glycero-D-galacto-non-2-ulopyranosonate; UDP-2-acetamido-2-deoxy-alpha-D-galacturonamide; UDP-2,3-dideoxy-2-acetamido-3-acetamidino-alpha-D-mannuronic acid; UDP-2-acetamido-4-(D-alanylamino)-2,4,6-trideoxy-alpha-D-glucopyranose; UDP-2-acetamido-4-(D-alanylamino)-2,4,6-trideoxy-alpha-D-mannopyranose; 2-Acetamido-4-(D-alanylamino)-2,4,6-trideoxy-D-mannopyranose; 5-N-Acetyl-7-N-(D-alanyl)-legionaminic acid; CMP-5-N-acetyl-7-N-(D-alanyl)-legionaminic acid; UDP-2,4-diacetamido-2,4,6-trideoxy-beta-L-idose; UDP-2,4-diacetamido-2,4,6-trideoxy-beta-L-gulose; 2,4-Diacetamido-2,4,6-trideoxy-beta-L-gulose; 5,7-Diacetamido-3,5,7,9-tetradeoxy-L-glycero-D-galacto-non-2-ulosonic acid; CMP-5,7-diacetamido-3,5,7,9-tetradeoxy-L-glycero-D-galacto-non-2-ulosonic acid; dTDP-3-acetamido-3,6-dideoxy-alpha-D-glucose; UDP-2-acetamido-2,6-dideoxy-beta-L-mannose; UDP-2-acetamido-2,6-dideoxy-beta-L-glucose; UDP-2-acetamido-2,6-dideoxy-alpha-D-galactose; UDP-2-acetamido-2,6-dideoxy-alpha-D-glucose; UDP-2,6-dideoxy-2-acetamidino-beta-L-galactose; UDP-4-amino-4,6-dideoxy-N-acetyl-beta-L-idosamine; GDP-N-formyl-alpha-D-perosamine; UDP-2-acetamido-4-amino-2,4,6-trideoxy-D-galactose; UDP-2-acetamido-2-deoxy-L-altruronic acid; UDP-N-acetyl-alpha-D-xylosamine; UDP-yelosamine

Modules complete in this genome
- CMP-KDO biosynthesis, ribulose-5P => CMP-KDO (M00063)
- UDP-BacNAc4NAc biosynthesis, UDP-GlcNAc => UDP-BacNAc4NAc (M01010)

Related pathways
- Pentose phosphate pathway; Fructose and mannose metabolism; Amino sugar and nucleotide sugar metabolism; Lipopolysaccharide biosynthesis
